EMBL GEMs Pelomonas puraquae CCUG 52769: Cysteine Metabolism
Organism: Pelomonas puraquae CCUG 52769
14 reactions and 16 genes.
The model file names no subsystems; reactions are grouped by the subsystem or pathway that their identifiers have in BiGG, VMH, KEGG or MetaCyc, so a group may be only a fragment of its pathway.

reaction | equation | compartment | EC | gene rule | PMID
Alanyl aminopeptidase (cys-gly) | Cys-Gly + H2O => L-Cysteine + Glycine | cytosol | 3.4.13.18 | WP_088481291.1 or WP_088481711.1 or WP_088482879.1 or WP_088483914.1 | -
Cysteine synthase  Thiosulfate | O-Acetyl-L-serine + Reduced thioredoxin + Thiosulfate <=> Acetate + L-Cysteine + H+ + Sulfite + Oxidized thioredoxin | cytosol | 2.5.1.47, 2.5.1.49, 4.2.99.8 | WP_088486284.1 | -
Cysteine Desulfhydrase | L-Cysteine + H2O => Hydrogen sulfide + Ammonium + Pyruvate | cytosol | 4.4.1.8 | WP_088483245.1 | -
Cysteine synthase | O-Acetyl-L-serine + Hydrogen sulfide => Acetate + L-Cysteine + H+ | cytosol | 2.5.1.65 | WP_088481566.1 or WP_088486284.1 | -
Cysteine desulfurase | L-Cysteine => L-Alanine + Sulfur | cytosol | - | WP_088481291.1 | -
Cysteine synthase | O-Acetyl-L-serine + Hydrogen sulfide => Acetate + L-Cysteine | cytosol | 2.5.1.47, 2.5.1.65 | WP_088486284.1 | -
Sulfate adenyltransferase | ATP + GTP + H2O + Sulfate => Adenosine 5'-phosphosulfate + GDP + Phosphate + Diphosphate | cytosol | 2.7.7.4 | WP_088483468.1 or (WP_088483521.1 and WP_088483522.1) | -
Adenylyl-sulfate kinase | Adenosine 5'-phosphosulfate + ATP => ADP + H+ + 3'-Phosphoadenylyl sulfate | cytosol | 2.7.1.25 | WP_088483697.1 or (WP_088483521.1 and WP_088483522.1) | -
Phosphoadenylyl-sulfate reductase (thioredoxin) | 3'-Phosphoadenylyl sulfate + Reduced thioredoxin => 2 H+ + Adenosine 3',5'-bisphosphate + Sulfite + Oxidized thioredoxin | cytosol | 1.8.4.8 | WP_088481740.1 or WP_088486041.1 | -
3',5'-bisphosphate nucleotidase | H2O + Adenosine 3',5'-bisphosphate => AMP + Phosphate | cytosol | 3.1.3.7 | - | -
Phosphoadenylyl-sulfate reductase (glutaredoxin) | Glutaredoxin (reduced) + 3'-Phosphoadenylyl sulfate => Glutaredoxin (oxidized) + 2 H+ + Adenosine 3',5'-bisphosphate + Sulfite | cytosol | 1.8.4.8 | WP_088482102.1 | -
Serine O-acetyltransferase | Acetyl-CoA + L-Serine <=> O-Acetyl-L-serine + CoA | cytosol | 2.3.1.30 | WP_088484302.1 | -
O-acetyl-L-serine sulfhydrylase | O-Acetyl-L-serine + Thiosulfate => Acetate + S-Sulfo-L-cysteine | cytosol | 2.5.1.47 | WP_088482057.1 or WP_088486284.1 | -
S-sulfo-L-cysteine sulfite lyase | 2 Reduced glutathione + S-Sulfo-L-cysteine => L-Cysteine + Oxidized glutathione + H+ + Sulfite | cytosol | - | - | -